Organism: Galbitalea soli. Proteins placed by automatic annotation (unreviewed entries).

Sub-pathway: (S)-malate from isocitrate
Step 2 of 2: malate synthase (EC 2.3.3.9). Genes: aceB (G3T37_04070, A0A7C9PM72)
  glyoxylate + acetyl-CoA + H2O = (S)-malate + CoA + H(+) [RHEA:18181]

Pathway: glyoxylate cycle (carbohydrate metabolism) in Galbitalea soli.
